Glycerol degradation via glycerol kinase pathway in Burkholderia plantarii

Class: Polyol metabolism. Proteins placed by automatic annotation (unreviewed entries).

Sub-pathway: sn-glycerol 3-phosphate from glycerol
Step 1 of 1: glycerol kinase (EC 2.7.1.30). Genes: glpK (BGL_1c32050, A0A0B6S2Y0)
  glycerol + ATP = sn-glycerol 3-phosphate + ADP + H(+) [RHEA:21644]
